One subsystem of EMBL GEMs Micromonospora pattaloongensis DSM 45245, a genome-scale metabolic model of Micromonospora pattaloongensis DSM 45245: 13 reactions and 18 genes.
The model file names no subsystems; reactions are grouped by the subsystem or pathway that their identifiers have in BiGG, VMH, KEGG or MetaCyc, so a group may be only a fragment of its pathway.

1. Aspartate kinase, EC 2.7.2.4
   L-Aspartate + ATP <-> 4-Phospho-L-aspartate + ADP  (cytosol)
   Genes: WP_091551423.1

2. Aspartate-semialdehyde dehydrogenase, EC 1.2.1.11
   L-Aspartate 4-semialdehyde + NADP+ + Phosphate <-> 4-Phospho-L-aspartate + H+ + NADPH  (cytosol)
   Genes: WP_091549876.1 or WP_091551421.1

3. L-allo-threonine dehydrogenase, EC 1.1.1.381
   L-Allo-threonine + NADP+ <-> L-2-Amino-3-oxobutanoate + H+ + NADPH  (cytosol)
   Genes: WP_091550964.1

4. Homoserine dehydrogenase (NADPH), EC 1.1.1.3
   L-Homoserine + NADP+ <-> L-Aspartate 4-semialdehyde + H+ + NADPH  (cytosol)
   Genes: WP_091554801.1

5. Dihydrodipicolinate synthase
   L-Aspartate 4-semialdehyde + Pyruvate -> 2,3-Dihydrodipicolinate + H+ + 2 H2O  (cytosol)
   Genes: WP_091553970.1

6. Dihydrodipicolinate reductase (NADPH), EC 1.3.1.26
   2,3-Dihydrodipicolinate + H+ + NADPH -> NADP+ + 2,3,4,5-Tetrahydrodipicolinate  (cytosol)
   Genes: WP_091553988.1

7. Tetrahydrodipicolinate succinylase, EC 2.3.1.117
   H2O + Succinyl-CoA + 2,3,4,5-Tetrahydrodipicolinate -> CoA + N-Succinyl-2-L-amino-6-oxoheptanedioate  (cytosol)
   Genes: WP_091550379.1 or WP_091561449.1

8. Succinyldiaminopimelate transaminase, EC 2.6.1.17
   2-Oxoglutarate + N-Succinyl-LL-2,6-diaminoheptanedioate <-> L-Glutamate + N-Succinyl-2-L-amino-6-oxoheptanedioate  (cytosol)
   Genes: WP_091550386.1 or WP_091555349.1

9. Homoserine kinase, EC 2.7.1.39
   ATP + L-Homoserine -> ADP + H+ + O-Phospho-L-homoserine  (cytosol)
   Genes: WP_091554790.1

10. Threonine synthase, EC 4.2.3.1
   H2O + O-Phospho-L-homoserine -> Phosphate + L-Threonine  (cytosol)
   Genes: WP_091551095.1 or WP_091554797.1

11. Succinyl-diaminopimelate desuccinylase, EC 3.5.1.18
   H2O + N-Succinyl-LL-2,6-diaminoheptanedioate -> LL-2,6-Diaminoheptanedioate + Succinate  (cytosol)
   Genes: WP_091550377.1

12. Diaminopimelate epimerase, EC 5.1.1.7
   LL-2,6-Diaminoheptanedioate <-> Meso-2,6-Diaminoheptanedioate  (cytosol)
   Genes: WP_091553817.1

13. Diaminopimelate decarboxylase, EC 4.1.1.20
   Meso-2,6-Diaminoheptanedioate + H+ -> CO2 + L-Lysine  (cytosol)
   Genes: WP_091554803.1 or WP_091556362.1

Genes: WP_091549876.1, WP_091551421.1, WP_091551423.1, WP_091550964.1, WP_091554803.1, WP_091556362.1, WP_091553817.1, WP_091553988.1, WP_091553970.1, WP_091554801.1, WP_091554790.1, WP_091550377.1, WP_091550386.1, WP_091555349.1, WP_091550379.1, WP_091561449.1, WP_091551095.1, WP_091554797.1

Subsystem: Threonine and Lysine Metabolism